L-serine biosynthesis in Actinoplanes teichomyceticus

Class: Amino-acid biosynthesis. Proteins placed by automatic annotation (unreviewed entries).

Sub-pathway: L-serine from 3-phospho-D-glycerate
Step 1 of 3: phosphoglycerate dehydrogenase (EC 1.1.1.95); 2-oxoglutarate reductase (EC 1.1.1.399). Genes: FHX34_10767 (A0A561VG27), FHX34_101443 (A0A561WNM3)
  (2R)-3-phosphoglycerate + NAD(+) = 3-phosphooxypyruvate + NADH + H(+) [RHEA:12641]
  (R)-2-hydroxyglutarate + NAD(+) = 2-oxoglutarate + NADH + H(+) [RHEA:49612]
Step 2 of 3: phosphoserine transaminase (EC 2.6.1.52). Genes: FHX34_1011794 (A0A561WSH6)
  O-phospho-L-serine + 2-oxoglutarate = 3-phosphooxypyruvate + L-glutamate [RHEA:14329]
  4-(phosphooxy)-L-threonine + 2-oxoglutarate = (R)-3-hydroxy-2-oxo-4-phosphooxybutanoate + L-glutamate [RHEA:16573]
